1,6-anhydro-N-acetylmuramate degradation in Mangrovibacterium diazotrophicum

Class: Amino-sugar metabolism. Proteins placed by automatic annotation (unreviewed entries).

Member: anhydro-N-acetylmuramic acid kinase (EC 2.7.1.170). Genes: anmK (BC643_2579, A0A419W9U0)
  1,6-anhydro-N-acetyl-beta-muramate + ATP + H2O = N-acetyl-D-muramate 6-phosphate + ADP + H(+) [RHEA:24952]
